Phosphatidylethanolamine biosynthesis in Legionella wadsworthii

Class: Phospholipid metabolism. Proteins placed by automatic annotation (unreviewed entries).

Sub-pathway: phosphatidylethanolamine from CDP-diacylglycerol
Step 2 of 2: phosphatidylserine decarboxylase (EC 4.1.1.65). Genes: psd (NCTC11532_03061, A0A378LV59)
  a 1,2-diacyl-sn-glycero-3-phospho-L-serine + H(+) = a 1,2-diacyl-sn-glycero-3-phosphoethanolamine + CO2 [RHEA:20828]
